Hydrolases: acting on halide bonds (EC 3.8) in the metabolic network rhea_MYCTU of Mycobacterium tuberculosis (strain ATCC 25618 / H37Rv)

- haloalkane dehalogenase: a halide anion + a primary alcohol <=> 1-haloalkane + H2O [generic compartment 1]. Genes: dhaA or Rv2296 or Rv1833c. EC 3.8.1.5
